Pathway: Pyruvate metabolism - Deefgea tanakiae
KEGG pathway dtk00620
Organism: Deefgea tanakiae (Prokaryotes > Bacteria > Betaproteobacteria > Deefgea)
Derived from the reference map by orthology, which does not show that the pathway is active here.
Class: Metabolism > Carbohydrate metabolism

Pyruvate oxidation, pyruvate => acetyl-CoA (module M00307, complete in this genome):
(1) Pyruvate + Thiamin diphosphate => 2-(alpha-Hydroxyethyl)thiamine diphosphate. Pyruvate + Thiamin diphosphate <=> 2-(alpha-Hydroxyethyl)thiamine diphosphate + CO2 (R00014, EC 1.2.4.1). Catalysed by pyruvate dehydrogenase E1 component: aceE (K4H28_11190).
(2) 2-(alpha-Hydroxyethyl)thiamine diphosphate + Enzyme N6-(lipoyl)lysine <=> [Dihydrolipoyllysine-residue acetyltransferase] S-acetyldihydrolipoyllysine + Thiamin diphosphate (R03270, EC 1.2.4.1). Catalysed by pyruvate dehydrogenase E1 component: aceE.
(3) [Dihydrolipoyllysine-residue acetyltransferase] S-acetyldihydrolipoyllysine <=> Acetyl-CoA + Enzyme N6-(dihydrolipoyl)lysine. Acetyl-CoA + Enzyme N6-(dihydrolipoyl)lysine <=> CoA + [Dihydrolipoyllysine-residue acetyltransferase] S-acetyldihydrolipoyllysine (R02569, EC 2.3.1.12). Catalysed by pyruvate dehydrogenase E2 component (dihydrolipoyllysine-residue acetyltransferase): aceF (K4H28_11195).
- Alternative to steps 1-3: Pyruvate => Acetyl-CoA. Pyruvate + CoA + NAD+ <=> Acetyl-CoA + CO2 + NADH + H+ (R00209, EC 1.2.1.104). Catalysed by pyruvate dehydrogenase E1 component: aceE; dihydrolipoyl dehydrogenase: lpdA (K4H28_05670), lpdA (K4H28_11200); pyruvate dehydrogenase E2 component (dihydrolipoyllysine-residue acetyltransferase): aceF.
(4) Enzyme N6-(dihydrolipoyl)lysine <=> Enzyme N6-(lipoyl)lysine. Enzyme N6-(dihydrolipoyl)lysine + NAD+ <=> Enzyme N6-(lipoyl)lysine + NADH + H+ (R07618, EC 1.8.1.4). Catalysed by dihydrolipoyl dehydrogenase: lpdA.

Phosphate acetyltransferase-acetate kinase pathway, acetyl-CoA => acetate (module M00579, complete in this genome):
(1) Acetyl-CoA <=> Acetyl phosphate. Acetyl-CoA + Orthophosphate <=> CoA + Acetyl phosphate (R00230, EC 2.3.1.8). Catalysed by phosphate acetyltransferase: K4H28_14365; phosphate acetyltransferase: pta (K4H28_15310).
(2) Acetyl phosphate <=> Acetate. ATP + Acetate <=> ADP + Acetyl phosphate (R00315, EC 2.7.2.1). Catalysed by acetate kinase: K4H28_14370.

CAM (Crassulacean acid metabolism), dark (module M00168, complete in this genome):
(1) Phosphoenolpyruvate + CO2 => Oxaloacetate. Orthophosphate + Oxaloacetate <=> H2O + Phosphoenolpyruvate + CO2 (R00345, EC 4.1.1.31). Catalysed by phosphoenolpyruvate carboxylase: ppc (K4H28_09750).
(2) Oxaloacetate <=> (S)-Malate. (S)-Malate + NAD+ <=> Oxaloacetate + NADH + H+ (R00342, EC 1.1.1.37). Catalysed by malate dehydrogenase: K4H28_05620.

Further reactions:
- (S)-Malate <=> Pyruvate + CO2. (S)-Malate + NADP+ <=> Pyruvate + CO2 + NADPH + H+ (R00216, EC 1.1.1.40). Catalysed by malate dehydrogenase (oxaloacetate-decarboxylating)(NADP+): K4H28_03785.
- Pyruvate <=> Phosphoenolpyruvate. ATP + Pyruvate + H2O <=> AMP + Phosphoenolpyruvate + Orthophosphate (R00199, EC 2.7.9.2). Catalysed by pyruvate, water dikinase: ppsA (K4H28_08030).
- Phosphoenolpyruvate => Pyruvate. ATP + Pyruvate <=> ADP + Phosphoenolpyruvate (R00200, EC 2.7.1.40). Catalysed by pyruvate kinase: pyk (K4H28_03835), pyk (K4H28_01320).
- Acetyl phosphate => Acetate. Acetyl phosphate + H2O <=> Acetate + Orthophosphate (R00317, EC 3.6.1.7). Catalysed by acylphosphatase: K4H28_07260.
- Acetyl-CoA + Formate <=> Pyruvate. Acetyl-CoA + Formate <=> CoA + Pyruvate (R00212, EC 2.3.1.54). Catalysed by formate C-acetyltransferase: pflB (K4H28_08845).
- Acetate <=> Acetyl adenylate. ATP + Acetate <=> Diphosphate + Acetyl adenylate (R00316, EC 6.2.1.1). Catalysed by acetyl-CoA synthetase: acs (K4H28_11390).
- Acetyl adenylate <=> Acetyl-CoA. Acetyl adenylate + CoA <=> AMP + Acetyl-CoA (R00236, EC 6.2.1.1). Catalysed by acetyl-CoA synthetase: acs.
- Acetyl-CoA => Acetoacetyl-CoA. 2 Acetyl-CoA <=> CoA + Acetoacetyl-CoA (R00238, EC 2.3.1.9). Catalysed by acetyl-CoA C-acetyltransferase: K4H28_07465.
- Acetyl-CoA => (S)-Malate. (S)-Malate + CoA <=> Acetyl-CoA + H2O + Glyoxylate (R00472, EC 2.3.3.9). Catalysed by malate synthase: aceB (K4H28_11885).
- Pyruvate => Oxaloacetate. ATP + Pyruvate + HCO3- <=> ADP + Orthophosphate + Oxaloacetate (R00344, EC 6.4.1.1). Catalysed by pyruvate carboxylase: K4H28_01840.
- Acetyl-CoA => Malonyl-CoA. ATP + Acetyl-CoA + HCO3- <=> ADP + Orthophosphate + Malonyl-CoA (R00742, EC 6.4.1.2). Catalysed by acetyl-CoA carboxylase, biotin carboxylase subunit: accC (K4H28_10075); acetyl-CoA carboxylase carboxyl transferase subunit alpha: K4H28_07790; acetyl-CoA carboxylase biotin carboxyl carrier protein: accB (K4H28_10070).
- Acetyl-CoA => alpha-Isopropylmalate. alpha-Isopropylmalate + CoA <=> Acetyl-CoA + 3-Methyl-2-oxobutanoic acid + H2O (R01213, EC 2.3.3.13). Catalysed by 2-isopropylmalate synthase: K4H28_11065.
- (R)-Lactate <=> Pyruvate. (R)-Lactate + NAD+ <=> Pyruvate + NADH + H+ (R00704, EC 1.1.1.28). Catalysed by D-lactate dehydrogenase: K4H28_00440.
- Phosphoenolpyruvate => Pyruvate. Nucleoside triphosphate + Pyruvate <=> NDP + Phosphoenolpyruvate (R02320, EC 2.7.1.40). Catalysed by pyruvate kinase: pyk.
- (S)-Malate <=> Fumarate. (S)-Malate <=> Fumarate + H2O (R01082, EC 4.2.1.2). Catalysed by fumarate hydratase, class I: K4H28_06225.
- Acetaldehyde <=> Acetyl-CoA. Acetaldehyde + CoA + NAD+ <=> Acetyl-CoA + NADH + H+ (R00228, EC 1.2.1.10). Catalysed by acetaldehyde dehydrogenase / alcohol dehydrogenase: adhE (K4H28_06510).
- Ethanol <=> Acetaldehyde. Ethanol + NAD+ <=> Acetaldehyde + NADH + H+ (R00754, EC 1.1.1.1). Catalysed by acetaldehyde dehydrogenase / alcohol dehydrogenase: adhE; alcohol dehydrogenase: yiaY (K4H28_03105).
- (R)-S-Lactoylglutathione => (R)-Lactate. (R)-S-Lactoylglutathione + H2O <=> Glutathione + (R)-Lactate (R01736, EC 3.1.2.6). Catalysed by hydroxyacylglutathione hydrolase: gloB (K4H28_00880).
- (R)-S-Lactoylglutathione <=> Methylglyoxal. (R)-S-Lactoylglutathione <=> Glutathione + Methylglyoxal (R02530, EC 4.4.1.5). Catalysed by lactoylglutathione lyase: gloA (K4H28_15385).

Modules complete in this genome:
- Phosphate acetyltransferase-acetate kinase pathway, acetyl-CoA => acetate (M00579)
- CAM (Crassulacean acid metabolism), dark (M00168)
- Pyruvate oxidation, pyruvate => acetyl-CoA (M00307)
